# Protein modification > phosphorylation > TKL protein kinase superfamily > receptor-like protein kinase (RLCK-IV)

Organism: Setaria italica
Source: MapMan bin assignment (PLAZA 5.0)

Genes assigned to this bin (6):
Seita.1G370400, Seita.2G147100, Seita.5G384200, Seita.7G157500, Seita.9G028500, Seita.9G540100

Identifier: 18.4.1.34
Parent bin: Protein modification > phosphorylation > TKL protein kinase superfamily
